One subsystem of EMBL GEMs Desulfosporosinus orientis DSM 765, a genome-scale metabolic model of Desulfosporosinus orientis DSM 765: 5 reactions and 2 genes.
The model file names no subsystems; reactions are grouped by the subsystem or pathway that their identifiers have in BiGG, VMH, KEGG or MetaCyc, so a group may be only a fragment of its pathway.

reaction | equation | compartment | EC | gene rule | PMID
Catechol 1,2-dioxygenase; | O2 + Catechol => 2 H+ + Cis,cis-Muconate | cytosol | 1.13.11.1 | - | -
Muconate cycloisomerase | H+ + Cis,cis-Muconate <=> Mucolactone | cytosol | 5.5.1.1 | - | -
Mucolactone isomerase | Mucolactone <=> 5-Oxo-4,5-dihydrofuran-2-acetate | cytosol | 5.3.3.4 | WP_014185191.1 | -
3-oxoadipate enol-lactone hydrolase | H2O + 5-Oxo-4,5-dihydrofuran-2-acetate => H+ + 3-Oxoadipate | cytosol | 3.1.1.24 | WP_014186321.1 | -
3-oxoadipate CoA-transferase | Succinyl-CoA + 3-Oxoadipate => 3-Oxoadipyl-CoA + Succinate | cytosol | 2.8.3.6 | - | -

Genes: WP_014185191.1, WP_014186321.1

Subsystem: Aromatic Compounds Degradation, B Ketoadipate pathway